C4 photosynthetic carbon assimilation cycle, NADP-ME type

Organism: Capsicum annuum
Source: CannuumCyc enzyme list, placed on PMN pathways by enzyme name (computationally predicted pathway/genome database)

Identifier: PWY-241
Synonyms: PCA cycle; C4 photosynthesis
Pathway class: Photosynthesis
Expected taxonomic range: Embryophyta
Evidence in the reference record: computational

Summary (from the reference record of this pathway):
RUBISCO (ribulose bisphosphate carboxylase/oxygenase) has both carboxylase (photosynthetic CO2 fixation) and oxygenase (photorespiration) activity. The carboxylase activity requires high CO2/O2 ratio to fix CO2, whereas the oxygenase activity acts at a decreased CO2/O2 ratio. At the time of RUBISCO's first evolution, atmospheric CO2 concentration was very high and favored carboxylase activity. However, later in evolution, atmospheric O2 began to rise and RUBISCO oxygenase activity increased while carboxylase activity decreased. At current CO2 levels, photorespiration can reduce photosynthesis by more than 40%. C4 plants have evolved to response to lowered CO2 level. The C4 photosynthetic carbon assimilation cycle transports CO2 from mesophyll cells to bundle sheath cells via C4 acids and generates a much higher concentration of CO2 in the bundle sheath cells. The result is a suppression of photorespiration and the maximization of photosynthesis. There are three variations of the C4 photosynthetic carbon assimilation cycle. Here the presented one is the so-called NADP-ME (NADP-malic enzyme) variant, found in major C4 crops such as maize, sorghum, and sugar cane.

Steps:
1. pyruvate + phosphate + ATP <=> H+ + phosphoenolpyruvate + AMP + diphosphate (EC 2.7.9.1; PYRUVATEORTHOPHOSPHATE-DIKINASE-RXN)
   enzyme: pyruvate phosphate dikinase, encoded by CA01g23570
   follows step 6, 5
2. phosphoenolpyruvate + hydrogen carbonate => phosphate + oxaloacetate (EC 4.1.1.31; PEPCARBOX-RXN)
   enzyme: phosphoenolpyruvate carboxylase, encoded by CA10g01650, CA05g09520, CA07g14650, CA07g17160, CA09g12650
3. H+ + NADPH + oxaloacetate <=> (S)-malate + NADP+ (EC 1.1.1.82; MALATE-DEHYDROGENASE-NADP+-RXN)
   enzyme: malate dehydrogenase (NADP), encoded by CA12g04980, CA12g13170, CA00g09910, CA03g35810, CA08g05200, CA09g07520
4. (S)-malate => (S)-malate [out] (TRANS-RXN-374)
   no enzyme is linked to this step in the database
5. (S)-malate + NADP+ => pyruvate + CO2 + NADPH (EC 1.1.1.40; MALIC-NADP-RXN)
   enzyme: malate dehydrogenase, encoded by CA12g04980, CA12g13170, CA00g09910, CA03g30000, CA00g32470, CA03g35810, CA01g31510, CA02g07310, CA00g88890, CA03g02840, CA07g17300, CA08g05200, CA09g07520, CA09g12840
   follows step 3
6. pyruvate [in] => pyruvate [out] (TRANS-RXN0-570; location: inner membrane (sensu Gram-negative Bacteria))
   no enzyme is linked to this step in the database
7. hydrogen carbonate + H+ <=> CO2 + H2O (EC 4.2.1.1; RXN0-5224)
   enzyme: carbonic anhydrase, encoded by CA10g15690, CA11g07880, CA10g20290, CA11g18810, CA02g00210, CA00g91080, CA00g91090, CA02g29600, CA09g00500, CA09g05100

Genes (30): CA01g23570, CA10g01650, CA05g09520, CA07g14650, CA07g17160, CA09g12650, CA12g04980, CA12g13170, CA00g09910, CA03g35810, CA08g05200, CA09g07520, CA03g30000, CA00g32470, CA01g31510, CA02g07310, CA00g88890, CA03g02840, CA07g17300, CA09g12840, CA10g15690, CA11g07880, CA10g20290, CA11g18810, CA02g00210, CA00g91080, CA00g91090, CA02g29600, CA09g00500, CA09g05100
